# Cell cycle organisation > organelle division > plastid division > peptidoglycan system

Organism: Fragaria vesca
Source: MapMan bin assignment (PLAZA 5.0)

Cell cycle organisation > organelle division > plastid division > peptidoglycan system > UDP-N-acetylmuramic acid pentapeptide formation (2):
FvH4_6g10330 FvH4_5g02610

Cell cycle organisation > organelle division > plastid division > peptidoglycan system > GlcNAc:UDP-N-acetylmuramic acid pentapeptide-PP-undecaprenol formation (3):
FvH4_3g05710, FvH4_3g05720, FvH4_5g16720

Identifier: 13.6.1.8
Parent bin: Cell cycle organisation > organelle division > plastid division
Child terms with annotated genes: Cell cycle organisation > organelle division > plastid division > peptidoglycan system > UDP-N-acetylmuramic acid pentapeptide formation (2); Cell cycle organisation > organelle division > plastid division > peptidoglycan system > GlcNAc:UDP-N-acetylmuramic acid pentapeptide-PP-undecaprenol formation (3)
